Menaquinone biosynthesis in Megamonas hypermegale NCTC10570

Genome GCF_900187035.1 (Negativicutes); 3 of 12 orthologous groups present.

- MenE/FadK, O-succinylbenzoic acid-CoA ligase (COG0318; EC 6.2.1.26): CKV65_RS06330 (WP_027889830.1, 407 aa)
  2-succinylbenzoate + ATP + CoA = 2-succinylbenzoyl-CoA + AMP + diphosphate
- FadM, 1,4-dihydroxy-2-naphthoyl-CoA hydrolase (COG0824; EC 3.1.2.28): CKV65_RS03280 (WP_027889708.1, 135 aa)
  1,4-dihydroxy-2-naphthoyl-CoA + H2O = 1,4-dihydroxy-2-naphthoate + CoA + H(+)
- MqnA, Chorismate dehydratase (COG1427; EC 4.2.1.151): CKV65_RS07785 (WP_036254713.1, 273 aa)
  chorismate = 3-[(1-carboxyvinyl)-oxy]benzoate + H2O
Not found in this genome: MenF (COG1169), MenD (COG1165), MenH (COG0596), MenC (COG1441), MenB (COG0447), MenA (COG1575), Add (COG1816), MtnN (COG0775), MqnD (COG2107)
